A KEGG organism pathway
Organism: Achromobacter insolitus (Prokaryotes > Bacteria > Betaproteobacteria > Achromobacter)
Genes are placed on KEGG's reference pathway by orthology. The organism may not use every step.

Reaction sequence 1
1) Acetyl-CoA <=> Acetyl phosphate. Acetyl-CoA + Orthophosphate <=> CoA + Acetyl phosphate (R00230, EC 2.3.1.8). Catalysed by phosphate acetyltransferase: BUW96_04455, BUW96_14340.
2) Acetyl phosphate <=> Acetate. ATP + Acetate <=> ADP + Acetyl phosphate (R00315, EC 2.7.2.1). Catalysed by acetate kinase: BUW96_14345.

Reaction sequence 2 (genes listed for only part of it)
1) Acetyl-CoA => Pyruvate. Reaction R01196 or R10866. No gene is listed for this step.
2) Pyruvate => Phosphoenolpyruvate. ATP + Pyruvate + H2O <=> AMP + Phosphoenolpyruvate + Orthophosphate (R00199, EC 2.7.9.2). Catalysed by pyruvate, water dikinase: BUW96_04165.
3) Phosphoenolpyruvate => Oxaloacetate. Orthophosphate + Oxaloacetate <=> H2O + Phosphoenolpyruvate + CO2 (R00345, EC 4.1.1.31). Catalysed by phosphoenolpyruvate carboxylase: BUW96_23165.
4) Oxaloacetate => (S)-Malate. (S)-Malate + NAD+ <=> Oxaloacetate + NADH + H+ (R00342, EC 1.1.1.37). Catalysed by malate dehydrogenase: BUW96_18275.
5) (S)-Malate <=> Fumarate. (S)-Malate <=> Fumarate + H2O (R01082, EC 4.2.1.2). Catalysed by fumarate hydratase, class I: BUW96_03290, BUW96_21270; fumarate hydratase, class II: BUW96_21125.
6) Fumarate <=> Succinate. Quinone + Succinate <=> Hydroquinone + Fumarate (R02164, EC 1.3.5.1). Catalysed by succinate dehydrogenase flavoprotein subunit: BUW96_18255; succinate dehydrogenase iron-sulfur subunit: sdhB (BUW96_18250); succinate dehydrogenase cytochrome b subunit: BUW96_18265; succinate dehydrogenase membrane anchor subunit: BUW96_18260; succinate dehydrogenase flavoprotein subunit: BUW96_20500; succinate dehydrogenase iron-sulfur subunit: BUW96_20515; succinate dehydrogenase subunit C: BUW96_20510; succinate dehydrogenase subunit D: BUW96_20505.
7) Succinate => Succinyl-CoA. ATP + Succinate + CoA <=> ADP + Orthophosphate + Succinyl-CoA (R00405, EC 6.2.1.5). Catalysed by succinyl-CoA synthetase alpha subunit: BUW96_00095; succinyl-CoA synthetase beta subunit: BUW96_00090.
8) Succinyl-CoA => 2-Oxoglutarate. Reaction R01197. No gene is listed for this step.
9) 2-Oxoglutarate => Isocitrate. Isocitrate + NADP+ <=> 2-Oxoglutarate + CO2 + NADPH + H+ (R00267, EC 1.1.1.42). Catalysed by isocitrate dehydrogenase: BUW96_05465, BUW96_20320.
10) Isocitrate => cis-Aconitate. Isocitrate <=> cis-Aconitate + H2O (R01900, EC 4.2.1.3). Catalysed by aconitate hydratase: BUW96_15305, BUW96_11395, BUW96_23540; aconitate hydratase 2 / 2-methylisocitrate dehydratase: BUW96_11320.
11) cis-Aconitate => Citrate. Citrate <=> cis-Aconitate + H2O (R01325, EC 4.2.1.3). Catalysed by aconitate hydratase: BUW96_15305, BUW96_11395, BUW96_23540; aconitate hydratase 2 / 2-methylisocitrate dehydratase: BUW96_11320.
12) Citrate => (3S)-Citryl-CoA. Reaction R01322. No gene is listed for this step.
13) (3S)-Citryl-CoA => Oxaloacetate + Acetyl-CoA. Reaction R00354. No gene is listed for this step.

Further reactions
  Acetyl-CoA => Malonyl-CoA. ATP + Acetyl-CoA + HCO3- <=> ADP + Orthophosphate + Malonyl-CoA (R00742, EC 6.4.1.2). Catalysed by acetyl-CoA carboxylase, biotin carboxylase subunit: BUW96_22685; acetyl-CoA carboxylase carboxyl transferase subunit alpha: BUW96_11940; acetyl-CoA carboxylase carboxyl transferase subunit beta: BUW96_18765; acetyl-CoA carboxylase biotin carboxyl carrier protein: BUW96_22690.
  Acetoacetyl-CoA => Acetyl-CoA. 2 Acetyl-CoA <=> CoA + Acetoacetyl-CoA (R00238, EC 2.3.1.9). Catalysed by acetyl-CoA C-acetyltransferase: BUW96_02280, BUW96_08015, BUW96_26320, BUW96_11265, BUW96_11710.
  10-Formyltetrahydrofolate => 5,10-Methenyltetrahydrofolate. 5,10-Methenyltetrahydrofolate + H2O <=> 10-Formyltetrahydrofolate + H+ (R01655, EC 3.5.4.9). Catalysed by methylenetetrahydrofolate dehydrogenase (NADP+) / methenyltetrahydrofolate cyclohydrolase: BUW96_03660.
  5,10-Methenyltetrahydrofolate => 5,10-Methylenetetrahydrofolate. 5,10-Methylenetetrahydrofolate + NADP+ <=> 5,10-Methenyltetrahydrofolate + NADPH (R01220, EC 1.5.1.5). Catalysed by methylenetetrahydrofolate dehydrogenase (NADP+) / methenyltetrahydrofolate cyclohydrolase: BUW96_03660.
  Acetate => Acetyl-CoA. ATP + Acetate + CoA <=> AMP + Diphosphate + Acetyl-CoA (R00235, EC 6.2.1.1). Catalysed by acetyl-CoA synthetase: BUW96_02335, BUW96_18325, BUW96_18505.

Name of this pathway: Carbon fixation pathways in prokaryotes - Achromobacter insolitus
KEGG pathway ais00720
Class: Metabolism > Energy metabolism

Carbon fixation is an important pathway for autotrophs living in various environments. Plants and cyanobacteria fix CO2 as organic compounds using solar energy mainly by the reductive pentose phosphate cycle (also called Calvin cycle, Calvin-Benson cycle, or Calvin-Benson-Bassham cycle). There are, at least, five additional carbon fixation pathways known to exist in autotrophic bacteria and archaea, which differ in reducing compounds, energy source, and oxygen sensitivity of enzymes. (i) The reductive citric acid cycle (Arnon-Buchanan cycle) is found in microaerophiles and anaerobes, such as green sulfur bacteria. In one complete turn of this cycle, four molecules of CO2 are fixed by the enzymes that are sensitive to oxygen, resulting in the production of one molecule of oxaloacetate, which is itself an intermediate of the cycle. (ii) The reductive acetyl-CoA pathway (Wood-Ljungdahl pathway) is found in strictly anaerobic bacteria and archaea (Proteobacteria, Planctomycetes, Spirochaetes, and Euryarchaeota), some of which are methane-forming. A bifunctional enzyme, carbon monoxide dehydrogenase/acetyl-CoA synthase, catalyzes the reactions from CO2 to CO and from CO2 to a methyl group, and then to generate acetyl-CoA. (iii) The 3-hydroxypropionate bicycle is found in some green non-sulphur bacteria of the family Chloroflexaceae. In one complete turn of this bicycle, three molecules of bicarbonate are converted into one molecule of pyruvate. In addition, this bicycle provides the secondary benefit of useful intermediates for biosynthesis: acetyl-CoA, glyoxylate, and succinyl-CoA. (iv) The hydroxypropionate-hydroxybutyrate cycle is found in aerobic Crenarchaeota, Acidianus, Metallosphaera, and Sulfolobales. Some of the intermediates and the carboxylation reactions are the same as in the 3-hydroxypropionate bicycle. One complete turn of this cycle generates two molecules of acetyl-CoA, one of which is reutilized in the the cycle and the other is removed for cell material biosynthesis. (v) The dicarboxylate-hydroxybutyrate cycle was named after its intermediates: succinate (a kind of dicarboxylate) and hydroxybutyrate. This cycle has been found only in Ignicoccus hospitals, a strictly anaerobic hyperthermophilic archaea. Recent genome study suggests that this cycle may exist in Desulfurococcales (to which Ignicoccus belongs) and Thermoproteales (a taxon close to the origin of archaea). The first half of the cycle, from acetyl-CoA to succinate-CoA, corresponds to the reductive citric acid cycle and the latter half of the cycle, from succinate-CoA to two molecules of acetyl-CoA, corresponds to the hydroxypropionate-hydroxybutyrate cycle.

Modules complete in this genome
  Phosphate acetyltransferase-acetate kinase pathway, acetyl-CoA => acetate (M00579)
